Organism: Flagellimonas chongwuensis. Proteins placed by automatic annotation (unreviewed entries).

Sub-pathway: D-glyceraldehyde 3-phosphate and beta-D-fructose 6-phosphate from D-ribose 5-phosphate and D-xylulose 5-phosphate (non-oxidative stage)
Step 2 of 3: transaldolase (EC 2.2.1.2). Genes: fsa (GUA46_08660, A0A850NB26)
  D-sedoheptulose 7-phosphate + D-glyceraldehyde 3-phosphate = D-erythrose 4-phosphate + beta-D-fructose 6-phosphate [RHEA:17053]

Sub-pathway: D-ribulose 5-phosphate from D-glucose 6-phosphate (oxidative stage)
Step 1 of 3: glucose-6-phosphate dehydrogenase (NADP(+)) (EC 1.1.1.49); glucose-6-phosphate dehydrogenase [NAD(P)(+)] (EC 1.1.1.363). Genes: zwf (GUA46_09340, A0A850NH20)
  D-glucose 6-phosphate + NADP(+) = 6-phospho-D-glucono-1,5-lactone + NADPH + H(+) [RHEA:15841]
Step 2 of 3: 6-phosphogluconolactonase (EC 3.1.1.31). Genes: pgl (GUA46_09335, A0A850NJF0)
  6-phospho-D-glucono-1,5-lactone + H2O = 6-phospho-D-gluconate + H(+) [RHEA:12556]
Step 3 of 3: phosphogluconate dehydrogenase (NADP(+)-dependent, decarboxylating) (EC 1.1.1.44). Genes: gndA (GUA46_09345, A0A850NMJ6)
  6-phospho-D-gluconate + NADP(+) = D-ribulose 5-phosphate + CO2 + NADPH [RHEA:10116]

Pathway: pentose phosphate pathway (carbohydrate degradation) in Flagellimonas chongwuensis.
